Glyoxylate cycle in Corynebacterium vitaeruminis DSM 20294

Class: Carbohydrate metabolism. Proteins placed by automatic annotation (unreviewed entries).

Sub-pathway: (S)-malate from isocitrate
Step 2 of 2: malate synthase (EC 2.3.3.9). Genes: glcB (B843_04740, W5XZG0)
  glyoxylate + acetyl-CoA + H2O = (S)-malate + CoA + H(+) [RHEA:18181]
